4-aminobutanoate degradation in Microbotryum saponariae

Class: Amino-acid degradation. Proteins placed by automatic annotation (unreviewed entries).

Member: succinate-semialdehyde dehydrogenase (NAD(+)) (EC 1.2.1.24); succinate-semialdehyde dehydrogenase [NAD(P)(+)] (EC 1.2.1.16); succinate-semialdehyde dehydrogenase (NADP(+)) (EC 1.2.1.79). Genes: BZ3500_MVSOF-1268-A1-R1_CHR5-3G08145 (A0A2X0KZH8)
  succinate semialdehyde + NAD(+) + H2O = succinate + NADH + 2 H(+) [RHEA:13217]
  succinate semialdehyde + NADP(+) + H2O = succinate + NADPH + 2 H(+) [RHEA:13213]
